TGFB3
Organism: Homo sapiens
Evidence: text mining, prediction, high-throughput screens or automatic expansion of pathway diagrams; not curated as such by hand
Identifier: P10600
Protein name: Transforming growth factor beta-3 proprotein

Text-mined or predicted regulation:
1. ESR1 (Estrogen receptor) induces transcription of TGFB3 [ExTRI, GEREDB; PMID 11159847, 12580758]
2. MSX2 (Homeobox protein MSX-2) induces transcription of TGFB3 [GEREDB; PMID 16513791]
3. PAX1 (Paired box protein Pax-1) induces transcription of TGFB3 [GEREDB; PMID 16781676]
4. Transcription factors without a cited paper, each regulates transcription of TGFB3: CTCF, E2F1, E2F4, TFAP2C [PAZAR, DoRothEA confidence D]; STAT3 [ENCODE-proximal]